EMBL GEMs Agrobacterium albertimagni AOL15: Tyrosine, Tryptophan, and Phenylalanine Metabolism
Organism: Agrobacterium albertimagni AOL15
19 reactions and 25 genes.
The model file names no subsystems; reactions are grouped by the subsystem or pathway that their identifiers have in BiGG, VMH, KEGG or MetaCyc, so a group may be only a fragment of its pathway.

- D-Erythrose 4-phosphate + H2O + Phosphoenolpyruvate => 2-Dehydro-3-deoxy-D-arabino-heptonate 7-phosphate + Phosphate in the cytosol. 3-deoxy-D-arabino-heptulosonate 7-phosphate synthetase (EC 2.5.1.54), encoded by WP_006726073.1.
- 2-Dehydro-3-deoxy-D-arabino-heptonate 7-phosphate => 3-Dehydroquinate + Phosphate in the cytosol. 3-dehydroquinate synthase (EC 4.2.3.4), encoded by WP_006724527.1.
- 3-Dehydroquinate => 3-Dehydroshikimate + H2O in the cytosol. 3-dehydroquinate dehydratase, irreversible (EC 4.2.1.10), encoded by WP_006727647.1 or WP_006728407.1.
- 3-Dehydroshikimate + H+ + Nicotinamide adenine dinucleotide phosphate - reduced <=> Nicotinamide adenine dinucleotide phosphate + Shikimate in the cytosol. Shikimate dehydrogenase (EC 1.1.1.282), encoded by WP_006724212.1 or WP_006725148.1.
- ATP + Shikimate => ADP + H+ + Shikimate 5-phosphate in the cytosol. Shikimate kinase (EC 2.7.1.71), encoded by WP_006724526.1.
- Phosphoenolpyruvate + Shikimate 5-phosphate <=> 5-O-(1-Carboxyvinyl)-3-phosphoshikimate + Phosphate in the cytosol. 3-phosphoshikimate 1-carboxyvinyltransferase (EC 2.5.1.19), encoded by WP_006726654.1.
- 5-O-(1-Carboxyvinyl)-3-phosphoshikimate => Chorismate + Phosphate in the cytosol. Chorismate synthase (EC 4.2.3.5), encoded by WP_006726743.1.
- Chorismate + L-Glutamine => Anthranilate + L-Glutamate + H+ + Pyruvate in the cytosol. Anthranilate synthase (EC 4.1.3.27), no gene assigned.
- Anthranilate + 5-Phospho-alpha-D-ribose 1-diphosphate => Diphosphate + N-(5-Phospho-D-ribosyl)anthranilate in the cytosol. Anthranilate phosphoribosyltransferase (EC 2.4.2.18), encoded by WP_006728415.1.
- N-(5-Phospho-D-ribosyl)anthranilate => 1-(2-Carboxyphenylamino)-1-deoxy-D-ribulose 5-phosphate in the cytosol. Phosphoribosylanthranilate isomerase (irreversible) (EC 5.3.1.24), encoded by WP_006724198.1.
- 1-(2-Carboxyphenylamino)-1-deoxy-D-ribulose 5-phosphate + H+ => C'-(3-Indolyl)-glycerol 3-phosphate + CO2 + H2O in the cytosol. Indole-3-glycerol-phosphate synthase (EC 4.1.1.48), encoded by WP_006728416.1.
- C'-(3-Indolyl)-glycerol 3-phosphate + L-Serine => Glyceraldehyde 3-phosphate + H2O + L-Tryptophan in the cytosol. Tryptophan synthase (indoleglycerol phosphate) (EC 4.2.1.20), encoded by WP_006724196.1 and WP_006724197.1.
- C'-(3-Indolyl)-glycerol 3-phosphate => Glyceraldehyde 3-phosphate + Indole in the cytosol. Tryptophan synthase (indoleglycerol phosphate) (EC 4.2.1.20), encoded by WP_006724196.1.
- Indole + L-Serine => H2O + L-Tryptophan in the cytosol. Tryptophan synthase (indole) (EC 4.2.1.20), encoded by WP_006724197.1.
- 2-Oxoglutarate + L-Phenylalanine <=> L-Glutamate + Phenylpyruvate in the cytosol. Phenylalanine transaminase (EC 2.6.1.9), encoded by WP_006724174.1 or WP_006724542.1 or WP_006724690.1 or WP_006725574.1 or WP_006726681.1 or WP_006727351.1 or WP_006727896.1 or WP_006727921.1.
- 2-Oxoglutarate + L-Tyrosine <=> 3-(4-Hydroxyphenyl)pyruvate + L-Glutamate in the cytosol. Tyrosine transaminase (EC 2.6.1.1, 2.6.1.5, 2.6.1.57), encoded by WP_006724174.1 or WP_006724542.1 or WP_006724690.1 or WP_006725574.1 or WP_006727351.1 or WP_006727896.1 or WP_006727921.1.
- Chorismate => Prephenate in the cytosol. Chorismate mutase (EC 5.4.99.5), encoded by WP_006724273.1.
- Nicotinamide adenine dinucleotide + Prephenate => 3-(4-Hydroxyphenyl)pyruvate + CO2 + Nicotinamide adenine dinucleotide - reduced in the cytosol. Prephenate dehydrogenase (EC 1.3.1.12), encoded by WP_006724273.1 or WP_006724543.1.
- H+ + Prephenate => CO2 + H2O + Phenylpyruvate in the cytosol. Prephenate dehydratase (EC 4.2.1.91), encoded by WP_006725243.1.